Organism: Rattus norvegicus (translated from human by orthology)

Regulation collected from pathway and interaction resources:
Signalling regulators without a cited paper, each acts on [this gene product]: A6KTT8 [EMBRACE, Fantom5, STRING, iTALK]

Target: A6HD88
Identifier: A6HD88